A KEGG organism pathway
Organism: Luteolibacter luteus (Prokaryotes > Bacteria > Verrucomicrobiota > Luteolibacter)
Derived from the reference map by orthology, which does not show that the pathway is active here.

Genes:
- HHL09_05370: Ku protein [K10979]
- HHL09_07695: Ku protein [K10979]
- ligD (HHL09_07690): DNA ligase D [K01971; EC 6.5.1.1]

This pathway is Non-homologous end-joining - Luteolibacter luteus.
KEGG pathway luo03450
Class: Genetic Information Processing > Replication and repair
